Pathway: Oxidative phosphorylation - Methylocystis heyeri
KEGG pathway mhey00190
Organism: Methylocystis heyeri (Prokaryotes > Bacteria > Alphaproteobacteria > Methylocystis)
Derived from the reference map by orthology, which does not show that the pathway is active here.
Only part of this genome's gene assignments is listed here.
Class: Metabolism > Energy metabolism

Reactions
  Succinate + Quinone => Fumarate + Hydroquinone. Quinone + Succinate <=> Hydroquinone + Fumarate (R02164, EC 1.3.5.1). Catalysed by succinate dehydrogenase flavoprotein subunit: H2LOC_003090; succinate dehydrogenase iron-sulfur subunit: sdhB (H2LOC_003095); succinate dehydrogenase cytochrome b subunit: sdhC (H2LOC_003080); succinate dehydrogenase membrane anchor subunit: sdhD (H2LOC_003085).
  Ubiquinone + NADH + H+ => Ubiquinol + NAD+. Ubiquinone + NADH + H+ + 4 H+ <=> Ubiquinol + NAD+ + 4 H+ (R11945, EC 7.1.1.2). Catalysed by NADH-quinone oxidoreductase subunit A: H2LOC_005670; NADH-quinone oxidoreductase subunit B: H2LOC_005665; NADH-quinone oxidoreductase subunit C: H2LOC_005660; NADH-quinone oxidoreductase subunit D: H2LOC_005655, H2LOC_013120, H2LOC_020750; NADH-quinone oxidoreductase subunit E: nuoE (H2LOC_005650); NADH-quinone oxidoreductase subunit F: nuoF (H2LOC_005645); NADH-quinone oxidoreductase subunit G: H2LOC_005640; NADH-quinone oxidoreductase subunit H: nuoH (H2LOC_005635); NADH-quinone oxidoreductase subunit I: nuoI (H2LOC_005630); NADH-quinone oxidoreductase subunit J: H2LOC_005625; NADH-quinone oxidoreductase subunit K: nuoK (H2LOC_005620); NADH-quinone oxidoreductase subunit L: nuoL (H2LOC_005615); NADH-quinone oxidoreductase subunit M: H2LOC_005610; NADH-quinone oxidoreductase subunit N: nuoN (H2LOC_005605); NADH-ubiquinone oxidoreductase chain 2: H2LOC_010245.

Other genes on the map
  ccoN (H2LOC_003255): cytochrome-c oxidase, cbb3-type subunit I [K00404; EC 7.1.1.9]
  ccoO (H2LOC_003260): cytochrome c oxidase cbb3-type subunit II [K00405]
  ccoP (H2LOC_003270): cytochrome c oxidase cbb3-type subunit III [K00406]
  petA (H2LOC_012500): ubiquinol-cytochrome c reductase iron-sulfur subunit [K00411; EC 7.1.1.8]
  cydX (H2LOC_009155): cytochrome bd-I oxidase subunit CydX [K00424; EC 7.1.1.7]
  cydX (H2LOC_014590): cytochrome bd-I oxidase subunit CydX [K00424; EC 7.1.1.7]
  H2LOC_009145: cytochrome bd-I ubiquinol oxidase subunit CydA [K00425; EC 7.1.1.7]
  H2LOC_014580: cytochrome bd-I ubiquinol oxidase subunit CydA [K00425; EC 7.1.1.7]
  cydB (H2LOC_009150): cytochrome d ubiquinol oxidase subunit II [K00426; EC 7.1.1.7]
  cydB (H2LOC_014585): cytochrome d ubiquinol oxidase subunit II [K00426; EC 7.1.1.7]
  H2LOC_020175: RNA degradosome polyphosphate kinase [K00937; EC 2.7.4.1]
  H2LOC_019235: inorganic diphosphatase [K01507; EC 3.6.1.1]
  H2LOC_004685: plasma-membrane proton-efflux P-type ATPase [K01535; EC 7.1.2.1]
  H2LOC_019615: ATPase [K02109]
  H2LOC_007305: F0F1 ATP synthase subunit C [K02110]
  H2LOC_019610: F0F1 ATP synthase subunit C [K02110]
  H2LOC_018660: F0F1 ATP synthase subunit alpha [K02111; EC 7.1.2.2, 7.2.2.1]
  H2LOC_007280: F0F1 ATP synthase subunit beta [K02112; EC 7.1.2.2, 7.2.2.1]
  atpD (H2LOC_018650): F0F1 ATP synthase subunit beta [K02112; EC 7.1.2.2, 7.2.2.1]
  H2LOC_018645: F0F1 ATP synthase subunit epsilon [K02114]
  H2LOC_007320: F0F1 ATP synthase subunit gamma [K02115]
  H2LOC_019645: protoheme IX farnesyltransferase [K02257; EC 2.5.1.141]
  H2LOC_008645: heme A synthase [K02259; EC 1.17.99.9]
  ctaD (H2LOC_000650): cytochrome c oxidase subunit I [K02274; EC 7.1.1.9]
  H2LOC_013515: cytochrome c oxidase subunit I [K02274; EC 7.1.1.9]
  ctaD (H2LOC_019640): cytochrome c oxidase subunit I [K02274; EC 7.1.1.9]
  coxB (H2LOC_000655): cytochrome c oxidase subunit II [K02275; EC 7.1.1.9]
  H2LOC_013510: cytochrome-c oxidase [K02275; EC 7.1.1.9]
  coxB (H2LOC_019635): cytochrome c oxidase subunit II [K02275; EC 7.1.1.9]
  H2LOC_000645: cytochrome c oxidase subunit 3 family protein [K02276; EC 7.1.1.9]
  H2LOC_013520: cytochrome c oxidase subunit III [K02276; EC 7.1.1.9]
  H2LOC_013525: bb3-type cytochrome oxidase subunit IV [K02276; EC 7.1.1.9]
  H2LOC_019660: cytochrome c oxidase subunit 3 [K02276; EC 7.1.1.9]
  H2LOC_000640: oxidase [K02277; EC 7.1.1.9]
  H2LOC_013530: cytochrome C oxidase subunit IV [K02277; EC 7.1.1.9]
  ppk2 (H2LOC_000545): polyphosphate kinase 2 [K22468; EC 2.7.4.34]
  ppk2 (H2LOC_015415): polyphosphate kinase 2 [K22468; EC 2.7.4.34]

Modules complete in this genome
  Cytochrome c oxidase, cbb3-type (M00156)
  Cytochrome bd ubiquinol oxidase (M00153)
  NADH:quinone oxidoreductase, prokaryotes (M00144)
  Succinate dehydrogenase, prokaryotes (M00149)
  Cytochrome bc1 complex respiratory unit (M00151)
  Cytochrome c oxidase, prokaryotes (M00155)
  F-type ATPase, prokaryotes and chloroplasts (M00157)
